phaeogem Fistulifera solaris: betaxanthin biosynthesis
Organism: Fistulifera solaris
3 reactions and 6 genes.

- H+ + L-dopa => dopamine + CO2 in the cytosol. 3-Hydroxy-L-tyrosine carboxy-lyase, encoded by FisN_24Hh119 and FisN_24Lh119.
- S-adenosyl-L-methionine + dopamine => H+ + S-adenosyl-L-homocysteine + 3-methoxytyramine in the cytosol. catechol O-methyltransferase, encoded by (FisN_3Hh144 and FisN_3Lh144) or (FisN_3Hh338 and FisN_3Lh338).
- 3-methoxytyramine + betalamate => H+ + betaxanthin + H2O in the cytosol. R08831, no gene assigned.